Organism: Ananas comosus
Source: PlantRegMap
Method: promoter scan with the factor's binding motif, no further support

Genes with the motif in their promoter (1992):
Aco012892, Aco013662, Aco008987, Aco015989, Aco021318, Aco008421, Aco011905, Aco000779, Aco018574, Aco020250, Aco009355, Aco009214, Aco007377, Aco001021, Aco006956, Aco005979, Aco027719, Aco017526, Aco025200, Aco030709, Aco012901, Aco019292, Aco023683, Aco012363, Aco028248,
Aco000839, Aco013959, Aco025315, Aco002691, Aco003182, Aco025974, Aco013396, Aco001233, Aco010891, Aco003524, Aco008224, Aco002422, Aco015519, Aco008426, Aco012083, Aco001788, Aco017551, Aco011967, Aco020254, Aco027134, Aco009375, Aco007295, Aco007505, Aco011625, Aco001828,
Aco016249, Aco013179, Aco014454, Aco021617, Aco030035, Aco030435, Aco031794, Aco018046, Aco001799, Aco020493, Aco000158, Aco015433, Aco016065, Aco011282, Aco015715, Aco014632, Aco025963, Aco030034, Aco000122, Aco031170, Aco018043, Aco006144, Aco019957, Aco005585, Aco008704,
Aco002152, Aco015019, Aco010021, Aco019003, Aco002618, Aco005566, Aco023745, Aco016886, Aco004537, Aco029046, Aco013805, Aco008878, Aco004012, Aco022322, Aco009714, Aco006322, Aco011756, Aco008724, Aco017975, Aco009021, Aco018146, Aco013317, Aco001073, Aco008881, Aco022281,
Aco008535, Aco007413, Aco011293, Aco006526, Aco005131, Aco001411, Aco019452, Aco009792, Aco004635, Aco003074, Aco007179, Aco006468, Aco004498, Aco014302, Aco008360, Aco016575, Aco012636, Aco023405, Aco003941, Aco007657, Aco002305, Aco011516, Aco018784, Aco013616, Aco015523,
Aco013260, Aco014690, Aco008187, Aco028751, Aco005403, Aco026101, Aco018585, Aco024966, Aco006909, Aco018142, Aco023568, Aco026097, Aco000178, Aco018546, Aco001813, Aco014750, Aco004516, Aco012751, Aco014695, Aco011714, Aco011071, Aco017014, Aco021814, Aco011796, Aco001902,
Aco023338, Aco015548, Aco024495, Aco016565, Aco011335, Aco029740, Aco022061, Aco002949, Aco002138, Aco018566, Aco002122, Aco015199, Aco022068, Aco015979, Aco004572, Aco008833, Aco031316, Aco009919, Aco005501, Aco011307, Aco026374, Aco007234, Aco013276, Aco018240, Aco019704,
Aco025401, Aco005788, Aco022914, Aco030821, Aco029257, Aco006887, Aco025754, Aco031352, Aco024508, Aco003973, Aco018915, Aco011841, Aco020556, Aco010268, Aco006748, Aco001911, Aco025568, Aco028327, Aco031832, Aco022166, Aco012949, Aco013079, Aco018235, Aco016485, Aco022305,
Aco025353, Aco005530, Aco007762, Aco028349, Aco004755, Aco018442, Aco025877, Aco031142, Aco006583, Aco015793, Aco016965, Aco014032, Aco016072, Aco008559, Aco009226, Aco005890, Aco000686, Aco022638, Aco019862, Aco004900, Aco020178, Aco015385, Aco004632, Aco003145, Aco014976,
Aco010868, Aco024022, Aco016446, Aco012765, Aco001995, Aco030365, Aco018614, Aco022722, Aco004096, Aco008025, Aco000813, Aco007114, Aco007207, Aco024788, Aco027017, Aco016707, Aco014832, Aco029494, Aco013972, Aco020643, Aco022164, Aco021511, Aco004901, Aco011786, Aco021543,
Aco002330, Aco001426, Aco029474, Aco028757, Aco007154, Aco011706, Aco007872, Aco020083, Aco019432, Aco013645, Aco005918, Aco002896, Aco008009, Aco026904, Aco007989, Aco012286, Aco018299, Aco013148, Aco022516, Aco015512, Aco018523, Aco017493, Aco004679, Aco020010, Aco012342,
Aco020872, Aco002642, Aco006452, Aco015425, Aco018174, Aco001175, Aco011056, Aco002174, Aco004388, Aco007112, Aco027118, Aco025261, Aco009969, Aco027424, Aco010811, Aco009160, Aco001497, Aco017512, Aco000756, Aco023548, Aco027950, Aco020339, Aco014775, Aco004673, Aco017022,
Aco014278, Aco006277, Aco006988, Aco008139, Aco025579, Aco016315, Aco000276, Aco015092, Aco030455, Aco027022, Aco014696, Aco001985, Aco006987, Aco009473, Aco011170, Aco011785, Aco014039, Aco016679, Aco019154, Aco010789, Aco013528, Aco001494, Aco014357, Aco006138, Aco014583,
Aco018020, Aco001965, Aco014796, Aco029767, Aco005420, Aco000791, Aco015842, Aco009779, Aco013487, Aco015236, Aco007906, Aco013266, Aco001199, Aco025013, Aco017725, Aco031730, Aco015683, Aco005922, Aco002636, Aco011133, Aco007890, Aco000007, Aco008244, Aco016533, Aco023426,
Aco022017, Aco031570, Aco013845, Aco012538, Aco024905, Aco017829, Aco001898, Aco012929, Aco002275, Aco017909, Aco003101, Aco003860, Aco030843, Aco022620, Aco026167, Aco012328, Aco010936, Aco010573, Aco006100, Aco001658, Aco012420, Aco022261, Aco028979, Aco020320, Aco018720,
Aco028273, Aco024927, Aco023064, Aco005648, Aco026527, Aco010391, Aco008849, Aco022301, Aco004929, Aco011376, Aco009775, Aco014752, Aco016662, Aco019324, Aco013092, Aco010196, Aco005513, Aco003668, Aco024286, Aco019090, Aco003040, Aco023002, Aco026397, Aco026999, Aco011578,
Aco002702, Aco016848, Aco004476, Aco031498, Aco009575, Aco004126, Aco018208, Aco009569, Aco001738, Aco012607, Aco004231, Aco016240, Aco019511, Aco005247, Aco012204, Aco005519, Aco007918, Aco012187, Aco009625, Aco006286, Aco029808, Aco001181, Aco018951, Aco030202, Aco023813,
Aco017528, Aco021109, Aco023177, Aco028485, Aco005214, Aco000076, Aco007281, Aco001384, Aco001020, Aco018059, Aco015589, Aco026226, Aco000451, Aco005156, Aco000135, Aco010028, Aco021760, Aco025864, Aco023703, Aco015141, Aco029567, Aco012006, Aco014192, Aco011838, Aco005322,
Aco001721, Aco001361, Aco026868, Aco011893, Aco021582, Aco019446, Aco005404, Aco016773, Aco018397, Aco003183, Aco022376, Aco000603, Aco014248, Aco003523, Aco018998, Aco006622, Aco009529, Aco002468, Aco006466, Aco011078, Aco031825, Aco009563, Aco031850, Aco024343, Aco016646,
Aco023097, Aco003601, Aco016398, Aco000282, Aco008476, Aco023598, Aco001678, Aco011629, Aco021387, Aco016296, Aco009466, Aco012365, Aco022712, Aco030765, Aco029700, Aco006037, Aco001055, Aco015997, Aco024538, Aco017519, Aco005138, Aco001370, Aco020613, Aco006524, Aco009368,
Aco005613, Aco013795, Aco030264, Aco006398, Aco007259, Aco014656, Aco020275, Aco026644, Aco010083, Aco011356, Aco024097, Aco021559, Aco012825, Aco016033, Aco021926, Aco017301, Aco002557, Aco028000, Aco022446, Aco017387, Aco025407, Aco014939, Aco006391, Aco016670, Aco000317,
Aco004247, Aco017688, Aco019817, Aco025515, Aco018484, Aco015077, Aco013394, Aco018156, Aco012834, Aco005473, Aco030478, Aco012506, Aco029820, Aco005425, Aco008068, Aco007958, Aco006162, Aco027927, Aco025813, Aco001197, Aco017215, Aco019367, Aco000274, Aco015647, Aco002885,
Aco030788, Aco003402, Aco012816, Aco023545, Aco003253, Aco023790, Aco008452, Aco003094, Aco000372, Aco000815, Aco023042, Aco017336, Aco018836, Aco025983, Aco016349, Aco016743, Aco003215, Aco004662, Aco028762, Aco003012, Aco008237, Aco014510, Aco007735, Aco014801, Aco022645,
Aco016585, Aco005079, Aco000651, Aco012798, Aco001996, Aco020997, Aco002621, Aco025980, Aco012694, Aco012364, Aco026065, Aco006912, Aco008057, Aco016050, Aco026823, Aco016678, Aco016312, Aco014748, Aco016317, Aco005317, Aco024386, Aco018718, Aco018316, Aco017326, Aco017477,
Aco014108, Aco010165, Aco014243, Aco027005, Aco009750, Aco005055, Aco004864, Aco020097, Aco013001, Aco011685, Aco018133, Aco019866, Aco008372, Aco016717, Aco008712, Aco014437, Aco026529, Aco031816, Aco003822, Aco018287, Aco024571, Aco000520, Aco013939, Aco019796, Aco002108,
Aco029831, Aco014800, Aco011738, Aco004684, Aco014846, Aco022083, Aco005155, Aco020162, Aco004877, Aco018518, Aco005082, Aco003362, Aco017792, Aco005208, Aco001926, Aco009124, Aco013999, Aco000620, Aco018604, Aco028257, Aco025214, Aco016591, Aco003184, Aco019792, Aco001269,
Aco019350, Aco015490, Aco014047, Aco015180, Aco002115, Aco005497, Aco016726, Aco001992, Aco015791, Aco025888, Aco012824, Aco022604, Aco029388, Aco011914, Aco024202, Aco000936, Aco014574, Aco009239, Aco001578, Aco028972, Aco027850, Aco000678, Aco006531, Aco010395, Aco024382,
Aco019615, Aco007658, Aco007856, Aco002003, Aco008062, Aco006408, Aco019364, Aco012499, Aco004968, Aco013785, Aco009619, Aco023705, Aco025876, Aco018965, Aco002505, Aco030749, Aco024766, Aco007747, Aco012285, Aco008930, Aco017150, Aco012723, Aco015429, Aco005874, Aco016966,
Aco007959, Aco024853, Aco024287, Aco001121, Aco001592, Aco007297, Aco026211, Aco026561, Aco014355, Aco009531, Aco004069, Aco022248, Aco008986, Aco000655, Aco016574, Aco007774, Aco030284, Aco022502, Aco004845, Aco003264, Aco008868, Aco007109, Aco025307, Aco000654, Aco003066,
Aco004608, Aco012792, Aco003076, Aco022001, Aco023209, Aco010034, Aco020121, Aco000907, Aco011792, Aco025638, Aco016061, Aco014199, Aco017702, Aco012288, Aco001253, Aco025982, Aco014721, Aco023457, Aco010359, Aco005583, Aco008097, Aco012705, Aco026967, Aco018676, Aco019947,
Aco020679, Aco017838, Aco001878, Aco020179, Aco009387, Aco005948, Aco009763, Aco011648, Aco010206, Aco029040, Aco002368, Aco019465, Aco015525, Aco003875, Aco004953, Aco003936, Aco008895, Aco013236, Aco013743, Aco029563, Aco027225, Aco012325, Aco013106, Aco008483, Aco010412,
Aco018296, Aco003439, Aco026393, Aco002451, Aco020942, Aco005213, Aco001504, Aco005440, Aco005100, Aco017877, Aco009996, Aco027897, Aco020598, Aco013818, Aco006607, Aco006135, Aco012038, Aco014645, Aco028372, Aco014631, Aco001969, Aco019123, Aco000783, Aco006758, Aco010017,
Aco012295, Aco020323, Aco008764, Aco016173, Aco017824, Aco017950, Aco024151, Aco008007, Aco029719, Aco017746, Aco003659, Aco030097, Aco025555, Aco017738, Aco011225, Aco002383, Aco010106, Aco014025, Aco015379, Aco008218, Aco000896, Aco017880, Aco014763, Aco004606, Aco016277,
Aco001243, Aco016415, Aco028721, Aco012397, Aco017703, Aco006513, Aco011718, Aco018806, Aco011525, Aco012430, Aco013222, Aco024031, Aco021127, Aco010739, Aco005406, Aco026064, Aco013706, Aco014617, Aco023289, Aco011411, Aco002901, Aco009514, Aco002547, Aco009363, Aco010217,
Aco008256, Aco009886, Aco010641, Aco009914, Aco031370, Aco019360, Aco010564, Aco014611, Aco012887, Aco016313, Aco027410, Aco011621, Aco001945, Aco013592, Aco016865, Aco017867, Aco019973, Aco020840, Aco010357, Aco004974, Aco005995, Aco014522, Aco012361, Aco004278, Aco012525,
Aco007549, Aco014636, Aco011397, Aco012424, Aco004037, Aco018582, Aco014535, Aco009987, Aco028725, Aco014225, Aco022103, Aco009541, Aco009838, Aco003504, Aco015615, Aco000291, Aco025362, Aco031385, Aco016339, Aco009755, Aco003136, Aco006369, Aco015709, Aco003384, Aco010965,
Aco010413, Aco013851, Aco004441, Aco014825, Aco015132, Aco022756, Aco000444, Aco000702, Aco023812, Aco011580, Aco013227, Aco026888, Aco014543, Aco021757, Aco015611, Aco031519, Aco010859, Aco011556, Aco007932, Aco021447, Aco019334, Aco015035, Aco025575, Aco013576, Aco008968,
Aco016512, Aco023898, Aco009542, Aco015618, Aco008860, Aco006206, Aco013101, Aco003621, Aco013981, Aco003403, Aco026387, Aco025533, Aco022935, Aco012888, Aco004531, Aco009791, Aco031849, Aco026100, Aco005758, Aco028812, Aco023778, Aco019697, Aco028223, Aco020558, Aco000292,
Aco006314, Aco009333, Aco015442, Aco016092, Aco007882, Aco008674, Aco000242, Aco027656, Aco005910, Aco002088, Aco001585, Aco010263, Aco010794, Aco030256, Aco008990, Aco012809, Aco014908, Aco005886, Aco022480, Aco010530, Aco028967, Aco001983, Aco001495, Aco001057, Aco020365,
Aco021525, Aco019659, Aco024743, Aco021450, Aco010407, Aco026628, Aco010216, Aco014626, Aco028811, Aco014865, Aco006432, Aco015803, Aco004530, Aco001734, Aco016501, Aco011011, Aco031689, Aco014348, Aco023505, Aco013166, Aco013221, Aco004503, Aco013295, Aco022595, Aco031278,
Aco014017, Aco017954, Aco010096, Aco028825, Aco016755, Aco004838, Aco026390, Aco017411, Aco023858, Aco014335, Aco006041, Aco017576, Aco001251, Aco023864, Aco005172, Aco006490, Aco009243, Aco000832, Aco022024, Aco021153, Aco000224, Aco014601, Aco011259, Aco016194, Aco021652,
Aco007863, Aco001673, Aco015799, Aco031261, Aco007889, Aco009267, Aco014059, Aco002295, Aco005980, Aco000349, Aco002429, Aco011873, Aco021100, Aco007946, Aco023498, Aco005657, Aco004307, Aco028785, Aco013128, Aco003720, Aco013349, Aco002397, Aco008311, Aco002769, Aco031613,
Aco010005, Aco012596, Aco007100, Aco020565, Aco001810, Aco013253, Aco030153, Aco017906, Aco030687, Aco024437, Aco024205, Aco016595, Aco011990, Aco019983, Aco027813, Aco000220, Aco017478, Aco003808, Aco015012, Aco007224, Aco007731, Aco014142, Aco003312, Aco020656, Aco014231,
Aco008310, Aco023605, Aco015256, Aco011913, Aco010686, Aco018537, Aco022873, Aco024208, Aco007235, Aco014139, Aco018041, Aco004417, Aco008330, Aco008831, Aco013799, Aco028116, Aco007357, Aco016777, Aco003687, Aco006489, Aco023863, Aco015247, Aco000523, Aco021394, Aco014988,
Aco005225, Aco001151, Aco004406, Aco011418, Aco020049, Aco012222, Aco022954, Aco011245, Aco006060, Aco010630, Aco001049, Aco023565, Aco021197, Aco016889, Aco023272, Aco000653, Aco008353, Aco021459, Aco031243, Aco013034, Aco018906, Aco003855, Aco001934, Aco005449, Aco019195,
Aco016265, Aco021288, Aco006297, Aco021663, Aco022462, Aco002021, Aco016708, Aco007333, Aco027162, Aco002779, Aco007924, Aco016657, Aco007720, Aco003294, Aco016026, Aco003355, Aco014203, Aco028696, Aco002733, Aco015029, Aco027467, Aco030740, Aco012470, Aco012369, Aco008965,
Aco016480, Aco013452, Aco029270, Aco010960, Aco003323, Aco005882, Aco013552, Aco024265, Aco012744, Aco026969, Aco026650, Aco007834, Aco007406, Aco009636, Aco004828, Aco029329, Aco007881, Aco003235, Aco002744, Aco026785, Aco030420, Aco002931, Aco006785, Aco003324, Aco014959,
Aco004385, Aco009875, Aco012051, Aco000075, Aco001551, Aco029441, Aco011027, Aco007222, Aco007690, Aco010499, Aco001216, Aco020009, Aco002055, Aco010364, Aco013615, Aco012583, Aco015906, Aco001856, Aco000726, Aco004091, Aco012597, Aco029039, Aco010752, Aco007218, Aco022735,
Aco006980, Aco029150, Aco020434, Aco005745, Aco018198, Aco013926, Aco003946, Aco014453, Aco019377, Aco009937, Aco003637, Aco004878, Aco009995, Aco002315, Aco018469, Aco012243, Aco013094, Aco007265, Aco013201, Aco018031, Aco006521, Aco030735, Aco020822, Aco020100, Aco001882,
Aco019347, Aco022464, Aco011925, Aco003188, Aco021406, Aco007669, Aco019376, Aco009146, Aco022690, Aco028172, Aco010112, Aco031594, Aco028822, Aco005105, Aco027284, Aco008221, Aco029182, Aco022874, Aco000270, Aco013501, Aco014671, Aco024544, Aco011465, Aco008050, Aco000182,
Aco004816, Aco009048, Aco007403, Aco021612, Aco017240, Aco026058, Aco029929, Aco017335, Aco004619, Aco016230, Aco024637, Aco007484, Aco016413, Aco026951, Aco019997, Aco030236, Aco007878, Aco018238, Aco023613, Aco031140, Aco018145, Aco010132, Aco011174, Aco002323, Aco013855,
Aco018456, Aco028842, Aco012151, Aco000964, Aco030527, Aco030190, Aco018953, Aco023888, Aco025706, Aco011134, Aco017004, Aco007976, Aco010374, Aco011563, Aco023691, Aco024071, Aco007534, Aco008325, Aco030290, Aco027718, Aco000700, Aco019778, Aco021291, Aco002170, Aco017343,
Aco029396, Aco025769, Aco024929, Aco011640, Aco010396, Aco025522, Aco010360, Aco007961, Aco005415, Aco023025, Aco004672, Aco008612, Aco001846, Aco012346, Aco021335, Aco005347, Aco009727, Aco009988, Aco002482, Aco003073, Aco007301, Aco016514, Aco017198, Aco000277, Aco020133,
Aco006295, Aco003751, Aco022549, Aco005661, Aco012712, Aco012986, Aco015454, Aco013837, Aco015517, Aco021969, Aco014254, Aco006288, Aco016198, Aco008625, Aco018410, Aco025563, Aco006458, Aco006200, Aco020907, Aco010562, Aco018765, Aco017979, Aco001604, Aco007416, Aco000289,
Aco005251, Aco013080, Aco004424, Aco009069, Aco019444, Aco022363, Aco002496, Aco022206, Aco002726, Aco002348, Aco031070, Aco024461, Aco007200, Aco015734, Aco014646, Aco000890, Aco022525, Aco013361, Aco012309, Aco000833, Aco013811, Aco006475, Aco006721, Aco022283, Aco025088,
Aco005019, Aco025831, Aco009433, Aco002112, Aco009028, Aco021854, Aco003425, Aco017258, Aco010022, Aco013728, Aco013943, Aco004704, Aco019698, Aco004021, Aco005997, Aco012263, Aco025709, Aco030196, Aco013631, Aco008714, Aco002332, Aco006608, Aco015977, Aco001140, Aco008676,
Aco017836, Aco016022, Aco031209, Aco012587, Aco014379, Aco007223, Aco023957, Aco007862, Aco029389, Aco019900, Aco001982, Aco017708, Aco008706, Aco005115, Aco000167, Aco024802, Aco012280, Aco029430, Aco004381, Aco004614, Aco029102, Aco002938, Aco015065, Aco028761, Aco002460,
Aco028994, Aco001501, Aco001860, Aco008193, Aco013381, Aco013265, Aco010678, Aco006942, Aco001601, Aco016767, Aco005699, Aco019204, Aco003069, Aco001570, Aco009378, Aco015676, Aco025970, Aco007498, Aco012632, Aco027976, Aco005780, Aco002401, Aco002402, Aco026262, Aco002831,
Aco027227, Aco012226, Aco002999, Aco012767, Aco022948, Aco004513, Aco002202, Aco013627, Aco016724, Aco007216, Aco000974, Aco007668, Aco003593, Aco004306, Aco004552, Aco002851, Aco018058, Aco017978, Aco015643, Aco023695, Aco010979, Aco009840, Aco011710, Aco005650, Aco026447,
Aco017393, Aco021427, Aco019046, Aco025723, Aco011671, Aco010532, Aco018975, Aco018415, Aco010326, Aco030155, Aco007589, Aco024450, Aco020680, Aco001486, Aco011242, Aco005076, Aco028243, Aco002322, Aco014330, Aco001526, Aco021279, Aco024206, Aco014550, Aco012403, Aco001674,
Aco024651, Aco011719, Aco009653, Aco009549, Aco009797, Aco004125, Aco020569, Aco011482, Aco007969, Aco006034, Aco013383, Aco008591, Aco000026, Aco018284, Aco015338, Aco019384, Aco016042, Aco029554, Aco001695, Aco007162, Aco018378, Aco010881, Aco031207, Aco025878, Aco006394,
Aco031323, Aco016259, Aco003785, Aco026629, Aco025592, Aco030368, Aco017345, Aco017947, Aco021293, Aco016852, Aco013699, Aco013807, Aco026183, Aco006431, Aco006404, Aco000570, Aco002523, Aco003342, Aco003163, Aco027655, Aco005356, Aco003952, Aco005806, Aco029242, Aco015386,
Aco024330, Aco015266, Aco028016, Aco006424, Aco013663, Aco012180, Aco013340, Aco006116, Aco002313, Aco016264, Aco022571, Aco001547, Aco016850, Aco013369, Aco024078, Aco017586, Aco012099, Aco030850, Aco001400, Aco013343, Aco007699, Aco031666, Aco020632, Aco010766, Aco003424,
Aco014245, Aco002989, Aco014046, Aco020295, Aco015830, Aco016972, Aco027121, Aco005682, Aco017155, Aco018153, Aco023435, Aco004049, Aco029172, Aco014697, Aco009704, Aco012126, Aco005369, Aco030568, Aco025377, Aco001971, Aco026788, Aco003960, Aco010173, Aco030175, Aco022851,
Aco013734, Aco012930, Aco003757, Aco029371, Aco030443, Aco008465, Aco025168, Aco004545, Aco005911, Aco006708, Aco029667, Aco012627, Aco016860, Aco012275, Aco030766, Aco013827, Aco029350, Aco001975, Aco008862, Aco025853, Aco002699, Aco023190, Aco018300, Aco028383, Aco013299,
Aco018876, Aco017764, Aco008912, Aco000184, Aco024925, Aco000492, Aco021282, Aco005141, Aco012498, Aco013155, Aco018859, Aco006142, Aco021444, Aco008308, Aco013285, Aco013539, Aco027573, Aco015964, Aco010544, Aco026375, Aco012360, Aco007824, Aco018625, Aco017087, Aco000014,
Aco010590, Aco001000, Aco006632, Aco017349, Aco015530, Aco010130, Aco010318, Aco025467, Aco011252, Aco013889, Aco012874, Aco007559, Aco023222, Aco012035, Aco018980, Aco019341, Aco015978, Aco017509, Aco024565, Aco025129, Aco023696, Aco012097, Aco012650, Aco018355, Aco017903,
Aco003817, Aco002728, Aco007784, Aco025759, Aco020805, Aco014353, Aco006316, Aco003156, Aco012384, Aco009756, Aco004644, Aco010012, Aco000346, Aco011026, Aco002988, Aco002078, Aco008094, Aco006215, Aco030857, Aco020035, Aco000360, Aco027635, Aco008734, Aco009405, Aco031507,
Aco000605, Aco002580, Aco014864, Aco027752, Aco018006, Aco000318, Aco003366, Aco003266, Aco001793, Aco028299, Aco011221, Aco015633, Aco000786, Aco017402, Aco010501, Aco013038, Aco018577, Aco003297, Aco012717, Aco006685, Aco029356, Aco004499, Aco008512, Aco031049, Aco015296,
Aco007038, Aco011735, Aco007980, Aco013629, Aco009748, Aco026801, Aco012421, Aco012925, Aco025633, Aco020317, Aco015097, Aco015671, Aco006090, Aco014945, Aco017419, Aco018848, Aco010129, Aco008354, Aco020564, Aco016362, Aco008486, Aco006955, Aco028827, Aco025845, Aco009581,
Aco019020, Aco025157, Aco015172, Aco010150, Aco019916, Aco005426, Aco015811, Aco011067, Aco003067, Aco026433, Aco008731, Aco014787, Aco018699, Aco013533, Aco019069, Aco017315, Aco018262, Aco008689, Aco000155, Aco031893, Aco004335, Aco012967, Aco018226, Aco007801, Aco011499,
Aco013270, Aco011937, Aco000024, Aco000522, Aco024296, Aco006600, Aco017757, Aco003807, Aco017174, Aco015387, Aco018802, Aco011216, Aco023362, Aco017659, Aco022795, Aco005354, Aco026698, Aco008551, Aco008004, Aco003045, Aco029302, Aco017828, Aco010241, Aco028336, Aco011113,
Aco016611, Aco014253, Aco024210, Aco007835, Aco001388, Aco028708, Aco022408, Aco006889, Aco023654, Aco013420, Aco026699, Aco029175, Aco004076, Aco007908, Aco013147, Aco017161, Aco008112, Aco014506, Aco014198, Aco024722, Aco029254, Aco012012, Aco003071, Aco012909, Aco001841,
Aco025622, Aco010013, Aco005355, Aco001516, Aco004506, Aco002357, Aco029718, Aco000821, Aco005643, Aco010253, Aco004643, Aco024139, Aco012383, Aco005600, Aco006599, Aco015695, Aco003364, Aco027814, Aco017583, Aco004317, Aco016580, Aco005226, Aco013473, Aco022454, Aco018001,
Aco010376, Aco007975, Aco011594, Aco017967, Aco006514, Aco013013, Aco004837, Aco012759, Aco010570, Aco029025, Aco013769, Aco024877, Aco013497, Aco021565, Aco007345, Aco029792, Aco016185, Aco004138, Aco010192, Aco021903, Aco011528, Aco026861, Aco005663, Aco005691, Aco016671,
Aco018259, Aco017364, Aco006221, Aco003609, Aco006700, Aco017034, Aco015843, Aco019690, Aco005409, Aco018782, Aco002435, Aco027210, Aco020167, Aco006594, Aco013910, Aco014568, Aco024316, Aco011975, Aco026983, Aco004841, Aco000967, Aco010189, Aco011186, Aco011979, Aco027166,
Aco005161, Aco026954, Aco010829, Aco004612, Aco005662, Aco006574, Aco030283, Aco001398, Aco003625, Aco029872, Aco015696, Aco011149, Aco012885, Aco030566, Aco000035, Aco021149, Aco027287, Aco005453, Aco027408, Aco029463, Aco019932, Aco002919, Aco002347, Aco007266, Aco019867,
Aco008613, Aco009410, Aco015871, Aco029265, Aco002135, Aco002403, Aco009771, Aco022837, Aco011158, Aco007471, Aco024878, Aco004982, Aco016766, Aco023387, Aco021904, Aco013914, Aco004071, Aco000457, Aco010084, Aco015463, Aco020786, Aco022124, Aco015559, Aco005876, Aco003013,
Aco011322, Aco013878, Aco016141, Aco002105, Aco000892, Aco003833, Aco004698, Aco002971, Aco018713, Aco003565, Aco028070, Aco028298, Aco006924, Aco012320, Aco001484, Aco006099, Aco008872, Aco007716, Aco008766, Aco030152, Aco019719, Aco007469, Aco006457, Aco015686, Aco016431,
Aco006207, Aco000931, Aco006545, Aco002328, Aco007425, Aco026534, Aco012259, Aco003989, Aco008126, Aco020509, Aco001061, Aco018219, Aco020435, Aco008065, Aco004211, Aco021455, Aco018229

Regulon: Aco012266 targets
